Coenzyme metabolism > molybdenum cofactor biosynthesis > precursor Z biosynthesis
Triticum turgidum, MapMan bin assignment (PLAZA 5.0)

Identifier: 7.1.1
Parent bin: Coenzyme metabolism > molybdenum cofactor biosynthesis
Child terms with annotated genes: Coenzyme metabolism > molybdenum cofactor biosynthesis > precursor Z biosynthesis > cyclic pyranopterin monophosphate synthase (CNX2) (2); Coenzyme metabolism > molybdenum cofactor biosynthesis > precursor Z biosynthesis > accessory protein (CNX3) (1)

Coenzyme metabolism > molybdenum cofactor biosynthesis > precursor Z biosynthesis > cyclic pyranopterin monophosphate synthase (CNX2) (2):
TRITD5Av1G028050 TRITD5Bv1G028130

Coenzyme metabolism > molybdenum cofactor biosynthesis > precursor Z biosynthesis > accessory protein (CNX3) (1):
TRITD2Av1G199350
